Bradi2g15940 targets
Brachypodium distachyon, PlantRegMap

Method: promoter motif matches that lie in conserved elements or pass the FunTFBS conservation filter

Targets with a functional binding site (FunTFBS) (47):
Bradi1g03910, Bradi1g12910, Bradi1g18796, Bradi1g18800, Bradi1g20790, Bradi1g23070, Bradi1g25297, Bradi1g33330, Bradi1g52170, Bradi1g52180, Bradi1g56807, Bradi1g58580, Bradi1g63003, Bradi1g64440, Bradi1g68880, Bradi2g00620, Bradi2g08700, Bradi2g10880, Bradi2g12590, Bradi2g15147, Bradi2g15152, Bradi2g21760, Bradi2g23730, Bradi2g36000, Bradi2g36890,
Bradi2g41330, Bradi2g56145, Bradi2g60800, Bradi2g60810, Bradi3g28367, Bradi3g31860, Bradi3g32931, Bradi3g36760, Bradi3g40497, Bradi3g45530, Bradi3g45800, Bradi3g47985, Bradi3g51930, Bradi3g55730, Bradi4g05600, Bradi4g05897, Bradi4g09869, Bradi4g33450, Bradi4g37247, Bradi4g43770, Bradi4g43780, Bradi5g03140

Targets with a motif in a conserved element (103):
Bradi2g26590, Bradi2g24090, Bradi3g30510, Bradi2g41027, Bradi1g42670, Bradi3g31115, Bradi1g50810, Bradi3g35800, Bradi2g22787, Bradi2g01430, Bradi1g09010, Bradi4g36160, Bradi3g51660, Bradi1g24760, Bradi2g55150, Bradi3g59237, Bradi3g16250, Bradi5g25570, Bradi4g36460, Bradi1g02597, Bradi3g05767, Bradi3g05750, Bradi1g21900, Bradi2g12470, Bradi2g00510,
Bradi3g38600, Bradi3g40640, Bradi2g12933, Bradi3g37940, Bradi4g42173, Bradi1g49990, Bradi3g53100, Bradi2g12937, Bradi4g29846, Bradi1g51242, Bradi1g36711, Bradi5g09650, Bradi3g17020, Bradi5g01546, Bradi1g53200, Bradi1g46540, Bradi4g16023, Bradi2g54080, Bradi3g36390, Bradi1g27735, Bradi2g53411, Bradi2g52295, Bradi2g61717, Bradi1g26744, Bradi1g08900,
Bradi1g55230, Bradi3g33140, Bradi2g52660, Bradi1g60030, Bradi1g42340, Bradi2g59212, Bradi1g52562, Bradi3g22635, Bradi2g54530, Bradi3g18300, Bradi3g42640, Bradi1g14750, Bradi2g08060, Bradi3g42580, Bradi3g30200, Bradi5g01010, Bradi2g21250, Bradi1g21200, Bradi2g34740, Bradi1g75210, Bradi1g15170, Bradi4g40250, Bradi3g31110, Bradi1g58970, Bradi1g47945,
Bradi3g52590, Bradi5g17150, Bradi1g25390, Bradi2g55050, Bradi4g04820, Bradi5g19358, Bradi2g02610, Bradi1g20190, Bradi4g15230, Bradi1g43950, Bradi1g03850, Bradi1g58350, Bradi4g28627, Bradi4g30215, Bradi4g06040, Bradi2g54957, Bradi1g22180, Bradi2g24905, Bradi1g36511, Bradi4g19553, Bradi1g77700, Bradi3g54865, Bradi2g57470, Bradi3g14040, Bradi1g66650,
Bradi1g26746, Bradi3g05760, Bradi3g13960
